AGORA2 Helicobacter canis NCTC 12740: Ubiquinone and other terpenoid-quinone biosynthesis
Organism: Helicobacter canis NCTC 12740
18 reactions and 3 genes.
Reactions are grouped by the subsystem they have in other AGORA2 strains.

- chorismate => 3-[(1-Carboxyvinyl)oxy]benzoate + Water in the cytoplasm. Chorismate dehydratase, encoded by HMPREF2087_RS09675.
- 3-[(1-Carboxyvinyl)oxy]benzoate + S-Adenosyl-L-methionine + Water => 6-Amino-6-deoxyfutalosine + Bicarbonate + L-methionine in the cytoplasm. Aminodeoxyfutalosine synthase, encoded by HMPREF2087_RS08695.
- chorismate => 4-hydroxybenzoate + Pyruvate in the cytoplasm. Chorismate pyruvate lyase (EC 4.1.3.40), no gene assigned.
- 4-hydroxybenzoate + all-trans-Octaprenyl diphosphate => 3-Octaprenyl-4-hydroxybenzoate + Diphosphate in the cytoplasm. Hydroxybenzoate octaprenyltransferase (EC 2.5.1.39), no gene assigned.
- 3-Octaprenyl-4-hydroxybenzoate + proton => 2-Octaprenylphenol + Carbon dioxide in the cytoplasm. Octaprenyl-hydroxybenzoate decarboxylase (EC 4.1.1.-), no gene assigned.
- 2-Octaprenylphenol + 2 ATP + 3 Water + Nicotinamide adenine dinucleotide => 2-Octaprenyl-6-hydroxyphenol + 2 ADP + 3 proton + Nicotinamide adenine dinucleotide - reduced + 2 hydrogenphosphate in the cytoplasm. 2-Octaprenylphenol hydroxylase (anaerobic), no gene assigned.
- 2-Octaprenyl-6-hydroxyphenol + S-Adenosyl-L-methionine => 2-Octaprenyl-6-methoxyphenol + S-Adenosyl-L-homocysteine + proton in the cytoplasm. 2-octaprenyl-6-hydroxyphenol methylase (EC 2.1.1.222, 2.1.1.64), no gene assigned.
- 2-Octaprenyl-6-methoxyphenol + 2 ATP + 3 Water + Nicotinamide adenine dinucleotide => 2-Octaprenyl-6-methoxy-1,4-benzoquinol + 2 ADP + 3 proton + Nicotinamide adenine dinucleotide - reduced + 2 hydrogenphosphate in the cytoplasm. 2-octaprenyl-6-methoxyphenol hydroxylase (anaerobic) (EC 1.14.13.-), no gene assigned.
- 2-Octaprenyl-6-methoxy-1,4-benzoquinol + S-Adenosyl-L-methionine => 2-Octaprenyl-3-methyl-6-methoxy- 1,4-benzoquinol + S-Adenosyl-L-homocysteine + proton in the cytoplasm. 2-Octaprenyl-6-methoxy-benzoquinol methylase (EC 2.1.1.201), no gene assigned.
- 2-Octaprenyl-3-methyl-6-methoxy- 1,4-benzoquinol + 2 ATP + 3 Water + Nicotinamide adenine dinucleotide => 2-Octaprenyl-3-methyl-5-hydroxy-6-methoxy-1,4-benzoquinol + 2 ADP + 3 proton + Nicotinamide adenine dinucleotide - reduced + 2 hydrogenphosphate in the cytoplasm. 2-Octaprenyl-3-methyl-6-methoxy-1,4-benzoquinol hydroxylase (anaerobic) (EC 1.14.13.-), no gene assigned.
- 2-Octaprenyl-3-methyl-5-hydroxy-6-methoxy-1,4-benzoquinol + S-Adenosyl-L-methionine => S-Adenosyl-L-homocysteine + proton + Ubiquinol-8 in the cytoplasm. 3-Dimethylubiquinonol 3-methyltransferase (EC 2.1.1.64), no gene assigned.
- 2-Oxoglutarate + proton + Isochorismate <=> 2-Succinyl-6-hydroxy-2,4-cyclohexadiene-1-carboxylate + Carbon dioxide + Pyruvate in the cytoplasm. 2 succinyl 6 hydroxy 2 4 cyclohexadiene 1 carboxylate synthase (EC 4.2.99.20, 2.2.1.9), no gene assigned.
- 2-Succinyl-6-hydroxy-2,4-cyclohexadiene-1-carboxylate => Water + o-Succinylbenzoate in the cytoplasm. O-succinylbenzoate-CoA synthase (EC 4.2.1.-), no gene assigned.
- ATP + Coenzyme A + o-Succinylbenzoate => AMP + Diphosphate + O-Succinylbenzoyl-CoA in the cytoplasm. o-succinylbenzoate-CoA ligase (EC 6.2.1.26), no gene assigned.
- O-Succinylbenzoyl-CoA => Coenzyme A + 1,4-Dihydroxy-2-naphthoate in the cytoplasm. naphthoate synthase (EC 4.1.3.36), no gene assigned.
- 1,4-Dihydroxy-2-naphthoate + proton + all-trans-Octaprenyl diphosphate => 2-Demethylmenaquinol 8 + Carbon dioxide + Diphosphate in the cytoplasm. 1,4-dihydroxy-2-naphthoate octaprenyltransferase (EC 2.5.1.74), no gene assigned.
- 2-Demethylmenaquinol 8 + S-Adenosyl-L-methionine => S-Adenosyl-L-homocysteine + proton + Menaquinol 8 in the cytoplasm. S-adenosylmethione:2-demthylmenaquinole methyltransferase (menaquinone 8) (EC 2.1.1.163), encoded by HMPREF2087_RS01800.
- chorismate <=> Isochorismate in the cytoplasm. isochorismate synthase (EC 5.4.99.6), no gene assigned.